L-lysine biosynthesis via DAP pathway in Gaeumannomyces tritici R3-111a-1

Class: Amino-acid biosynthesis. Proteins placed by automatic annotation (unreviewed entries).

Sub-pathway: (S)-tetrahydrodipicolinate from L-aspartate
Step 2 of 4: aspartate-semialdehyde dehydrogenase (EC 1.2.1.11). Genes: 20352214 (J3PE33)
  L-aspartate 4-semialdehyde + phosphate + NADP(+) = 4-phospho-L-aspartate + NADPH + H(+) [RHEA:24284]
